MapMan bin: Protein translocation > mitochondrion > inner mitochondrion membrane TIM22 insertion system > component Tim9
Species: Brassica napus
Database: MapMan bin assignment (PLAZA 5.0)
Identifier: 23.2.4.3
Parent bin: Protein translocation > mitochondrion > inner mitochondrion membrane TIM22 insertion system

Genes assigned to this bin (4):
A03p68180 A09p15900 C04p29160 C09p19140
